Carbon fixation pathways in prokaryotes - Hydrogenophaga taeniospiralis
KEGG pathway htn00720
Organism: Hydrogenophaga taeniospiralis (Prokaryotes > Bacteria > Betaproteobacteria > Hydrogenophaga)
Genes are placed on KEGG's reference pathway by orthology. The organism may not use every step.
Class: Metabolism > Energy metabolism

Carbon fixation is an important pathway for autotrophs living in various environments. Plants and cyanobacteria fix CO2 as organic compounds using solar energy mainly by the reductive pentose phosphate cycle (also called Calvin cycle, Calvin-Benson cycle, or Calvin-Benson-Bassham cycle). There are, at least, five additional carbon fixation pathways known to exist in autotrophic bacteria and archaea, which differ in reducing compounds, energy source, and oxygen sensitivity of enzymes. (i) The reductive citric acid cycle (Arnon-Buchanan cycle) is found in microaerophiles and anaerobes, such as green sulfur bacteria. In one complete turn of this cycle, four molecules of CO2 are fixed by the enzymes that are sensitive to oxygen, resulting in the production of one molecule of oxaloacetate, which is itself an intermediate of the cycle. (ii) The reductive acetyl-CoA pathway (Wood-Ljungdahl pathway) is found in strictly anaerobic bacteria and archaea (Proteobacteria, Planctomycetes, Spirochaetes, and Euryarchaeota), some of which are methane-forming. A bifunctional enzyme, carbon monoxide dehydrogenase/acetyl-CoA synthase, catalyzes the reactions from CO2 to CO and from CO2 to a methyl group, and then to generate acetyl-CoA. (iii) The 3-hydroxypropionate bicycle is found in some green non-sulphur bacteria of the family Chloroflexaceae. In one complete turn of this bicycle, three molecules of bicarbonate are converted into one molecule of pyruvate. In addition, this bicycle provides the secondary benefit of useful intermediates for biosynthesis: acetyl-CoA, glyoxylate, and succinyl-CoA. (iv) The hydroxypropionate-hydroxybutyrate cycle is found in aerobic Crenarchaeota, Acidianus, Metallosphaera, and Sulfolobales. Some of the intermediates and the carboxylation reactions are the same as in the 3-hydroxypropionate bicycle. One complete turn of this cycle generates two molecules of acetyl-CoA, one of which is reutilized in the the cycle and the other is removed for cell material biosynthesis. (v) The dicarboxylate-hydroxybutyrate cycle was named after its intermediates: succinate (a kind of dicarboxylate) and hydroxybutyrate. This cycle has been found only in Ignicoccus hospitals, a strictly anaerobic hyperthermophilic archaea. Recent genome study suggests that this cycle may exist in Desulfurococcales (to which Ignicoccus belongs) and Thermoproteales (a taxon close to the origin of archaea). The first half of the cycle, from acetyl-CoA to succinate-CoA, corresponds to the reductive citric acid cycle and the latter half of the cycle, from succinate-CoA to two molecules of acetyl-CoA, corresponds to the hydroxypropionate-hydroxybutyrate cycle.

## Phosphate acetyltransferase-acetate kinase pathway, acetyl-CoA => acetate (module M00579, complete in this genome)
(1) Acetyl-CoA <=> Acetyl phosphate. Acetyl-CoA + Orthophosphate <=> CoA + Acetyl phosphate (R00230, EC 2.3.1.8). Catalysed by phosphate acetyltransferase: KI616_13110.
(2) Acetyl phosphate <=> Acetate. ATP + Acetate <=> ADP + Acetyl phosphate (R00315, EC 2.7.2.1). Catalysed by acetate kinase: KI616_13195.

## Reductive citrate cycle (Arnon-Buchanan cycle) (module M00173, partly present)
(1) Acetyl-CoA => Pyruvate. Reaction R01196 or R10866. No gene is listed for this step.
(2) Pyruvate => Phosphoenolpyruvate. ATP + Pyruvate + H2O <=> AMP + Phosphoenolpyruvate + Orthophosphate (R00199, EC 2.7.9.2). Catalysed by pyruvate, water dikinase: ppsA (KI616_14710).
(3) Phosphoenolpyruvate => Oxaloacetate. Orthophosphate + Oxaloacetate <=> H2O + Phosphoenolpyruvate + CO2 (R00345, EC 4.1.1.31). Catalysed by phosphoenolpyruvate carboxylase: ppc (KI616_20100).
(4) Oxaloacetate => (S)-Malate. (S)-Malate + NAD+ <=> Oxaloacetate + NADH + H+ (R00342, EC 1.1.1.37). Catalysed by malate dehydrogenase: KI616_19815.
(5) (S)-Malate <=> Fumarate. (S)-Malate <=> Fumarate + H2O (R01082, EC 4.2.1.2). Catalysed by fumarate hydratase, class I: KI616_10885; fumarate hydratase, class II: fumC (KI616_10890).
(6) Fumarate <=> Succinate. Quinone + Succinate <=> Hydroquinone + Fumarate (R02164, EC 1.3.5.1). Catalysed by succinate dehydrogenase flavoprotein subunit: KI616_19835; succinate dehydrogenase iron-sulfur subunit: KI616_18990, KI616_19840; succinate dehydrogenase cytochrome b subunit: sdhC (KI616_19825); succinate dehydrogenase membrane anchor subunit: sdhD (KI616_19830).
(7) Succinate => Succinyl-CoA. ATP + Succinate + CoA <=> ADP + Orthophosphate + Succinyl-CoA (R00405, EC 6.2.1.5). Catalysed by succinyl-CoA synthetase alpha subunit: sucD (KI616_26450); succinyl-CoA synthetase beta subunit: sucC (KI616_26455).
(8) Succinyl-CoA => 2-Oxoglutarate. Reaction R01197. No gene is listed for this step.
(9) 2-Oxoglutarate => Isocitrate. Isocitrate + NADP+ <=> 2-Oxoglutarate + CO2 + NADPH + H+ (R00267, EC 1.1.1.42). Catalysed by isocitrate dehydrogenase: KI616_12570, icd (KI616_12580).
(10) Isocitrate => cis-Aconitate. Isocitrate <=> cis-Aconitate + H2O (R01900, EC 4.2.1.3). Catalysed by aconitate hydratase: KI616_19755; aconitate hydratase 2 / 2-methylisocitrate dehydratase: acnB (KI616_19805).
(11) cis-Aconitate => Citrate. Citrate <=> cis-Aconitate + H2O (R01325, EC 4.2.1.3). Catalysed by aconitate hydratase: KI616_19755; aconitate hydratase 2 / 2-methylisocitrate dehydratase: acnB.
(12) Citrate => (3S)-Citryl-CoA. Reaction R01322. No gene is listed for this step.
(13) (3S)-Citryl-CoA => Oxaloacetate + Acetyl-CoA. Reaction R00354. No gene is listed for this step.

## Further reactions
* Acetyl-CoA => Malonyl-CoA. ATP + Acetyl-CoA + HCO3- <=> ADP + Orthophosphate + Malonyl-CoA (R00742, EC 6.4.1.2). Catalysed by acetyl-CoA carboxylase, biotin carboxylase subunit: accC (KI616_04460); acetyl-CoA carboxylase carboxyl transferase subunit alpha: KI616_10645; acetyl-CoA carboxylase carboxyl transferase subunit beta: accD (KI616_19910); acetyl-CoA carboxylase biotin carboxyl carrier protein: KI616_04455, KI616_24630.
* (R)-Methylmalonyl-CoA <=> Succinyl-CoA (R00833, EC 5.4.99.2). Catalysed by methylmalonyl-CoA mutase: scpA (KI616_14140).
* 3-Methylfumaryl-CoA => (3S)-Citramalyl-CoA. 3-Methylfumaryl-CoA + H2O <=> (3S)-Citramalyl-CoA (R09282, EC 4.2.1.153). Catalysed by 3-methylfumaryl-CoA hydratase: KI616_13915.
* Acetoacetyl-CoA => Acetyl-CoA. 2 Acetyl-CoA <=> CoA + Acetoacetyl-CoA (R00238, EC 2.3.1.9). Catalysed by acetyl-CoA C-acetyltransferase: KI616_03820, KI616_10190, KI616_14195, KI616_17420, KI616_18255.
* 10-Formyltetrahydrofolate => 5,10-Methenyltetrahydrofolate. 5,10-Methenyltetrahydrofolate + H2O <=> 10-Formyltetrahydrofolate + H+ (R01655, EC 3.5.4.9). Catalysed by methylenetetrahydrofolate dehydrogenase (NADP+) / methenyltetrahydrofolate cyclohydrolase: folD (KI616_05465), folD (KI616_11385).
* 5,10-Methenyltetrahydrofolate => 5,10-Methylenetetrahydrofolate. 5,10-Methylenetetrahydrofolate + NADP+ <=> 5,10-Methenyltetrahydrofolate + NADPH (R01220, EC 1.5.1.5). Catalysed by methylenetetrahydrofolate dehydrogenase (NADP+) / methenyltetrahydrofolate cyclohydrolase: folD.
* 5,10-Methylenetetrahydrofolate => 5-Methyltetrahydrofolate. 5-Methyltetrahydrofolate + NAD+ <=> 5,10-Methylenetetrahydrofolate + NADH + H+ (R07168, EC 1.5.1.54). Catalysed by methylenetetrahydrofolate reductase (NADH): metF (KI616_04045).
* Acetate => Acetyl-CoA. ATP + Acetate + CoA <=> AMP + Diphosphate + Acetyl-CoA (R00235, EC 6.2.1.1). Catalysed by acetyl-CoA synthetase: KI616_08210, acs (KI616_10900), acsA (KI616_14255).

## Modules complete in this genome
* Phosphate acetyltransferase-acetate kinase pathway, acetyl-CoA => acetate (M00579)
